Pathway: Fatty acid degradation - Microbacterium esteraromaticum
KEGG pathway mest00071
Organism: Microbacterium esteraromaticum (Prokaryotes > Bacteria > Actinomycetota > Microbacterium)
Derived from the reference map by orthology, which does not show that the pathway is active here.
Class: Metabolism > Lipid metabolism

beta-Oxidation (module M00087, partly present)
1) Palmitoyl-CoA => trans-Hexadec-2-enoyl-CoA. Palmitoyl-CoA + FAD <=> trans-Hexadec-2-enoyl-CoA + FADH2 (R01279, EC 1.3.3.6, 1.3.8.7). Catalysed by acyl-CoA oxidase: PTQ19_01765; acyl-CoA dehydrogenase: PTQ19_01730.
2) trans-Hexadec-2-enoyl-CoA <=> (S)-3-Hydroxyhexadecanoyl-CoA. (S)-3-Hydroxyhexadecanoyl-CoA <=> trans-Hexadec-2-enoyl-CoA + H2O (R04738, EC 4.2.1.17). Catalysed by enoyl-CoA hydratase: PTQ19_13670.
3) (S)-3-Hydroxyhexadecanoyl-CoA <=> 3-Oxopalmitoyl-CoA. Reaction R04737. No gene is listed for this step.
4) 3-Oxopalmitoyl-CoA <=> Tetradecanoyl-CoA + Acetyl-CoA. Tetradecanoyl-CoA + Acetyl-CoA <=> CoA + 3-Oxopalmitoyl-CoA (R03991, EC 2.3.1.16). Catalysed by acetyl-CoA acyltransferase: PTQ19_08075, PTQ19_13705.
5) Tetradecanoyl-CoA => trans-Tetradec-2-enoyl-CoA. Tetradecanoyl-CoA + FAD <=> trans-Tetradec-2-enoyl-CoA + FADH2 (R03990, EC 1.3.3.6, 1.3.8.7). Catalysed by acyl-CoA oxidase: PTQ19_01765; acyl-CoA dehydrogenase: PTQ19_01730.
6) trans-Tetradec-2-enoyl-CoA <=> (S)-3-Hydroxytetradecanoyl-CoA. (S)-3-Hydroxytetradecanoyl-CoA <=> trans-Tetradec-2-enoyl-CoA + H2O (R04740, EC 4.2.1.17). Catalysed by enoyl-CoA hydratase: PTQ19_13670.
7) (S)-3-Hydroxytetradecanoyl-CoA <=> 3-Oxotetradecanoyl-CoA. Reaction R04739. No gene is listed for this step.
8) 3-Oxotetradecanoyl-CoA <=> Lauroyl-CoA + Acetyl-CoA. Lauroyl-CoA + Acetyl-CoA <=> CoA + 3-Oxotetradecanoyl-CoA (R03858, EC 2.3.1.16). Catalysed by acetyl-CoA acyltransferase: PTQ19_08075, PTQ19_13705.
9) Lauroyl-CoA => 2-trans-Dodecenoyl-CoA. Lauroyl-CoA + FAD <=> 2-trans-Dodecenoyl-CoA + FADH2 (R03857, EC 1.3.3.6, 1.3.8.7). Catalysed by acyl-CoA oxidase: PTQ19_01765; acyl-CoA dehydrogenase: PTQ19_01730.
10) 2-trans-Dodecenoyl-CoA <=> (S)-3-Hydroxydodecanoyl-CoA. (S)-3-Hydroxydodecanoyl-CoA <=> 2-trans-Dodecenoyl-CoA + H2O (R04170, EC 4.2.1.17). Catalysed by enoyl-CoA hydratase: PTQ19_13670.
11) (S)-3-Hydroxydodecanoyl-CoA <=> 3-Oxododecanoyl-CoA. Reaction R04741. No gene is listed for this step.
12) 3-Oxododecanoyl-CoA <=> Decanoyl-CoA + Acetyl-CoA. Decanoyl-CoA + Acetyl-CoA <=> CoA + 3-Oxododecanoyl-CoA (R04742, EC 2.3.1.16). Catalysed by acetyl-CoA acyltransferase: PTQ19_08075, PTQ19_13705.
13) Decanoyl-CoA => trans-Dec-2-enoyl-CoA. Decanoyl-CoA + FAD <=> trans-Dec-2-enoyl-CoA + FADH2 (R04754, EC 1.3.3.6, 1.3.8.7). Catalysed by acyl-CoA oxidase: PTQ19_01765; acyl-CoA dehydrogenase: PTQ19_01730.
14) trans-Dec-2-enoyl-CoA <=> (S)-Hydroxydecanoyl-CoA. (S)-Hydroxydecanoyl-CoA <=> trans-Dec-2-enoyl-CoA + H2O (R04744, EC 4.2.1.17). Catalysed by enoyl-CoA hydratase: PTQ19_13670.
15) (S)-Hydroxydecanoyl-CoA <=> 3-Oxodecanoyl-CoA. Reaction R04743. No gene is listed for this step.
16) 3-Oxodecanoyl-CoA <=> Octanoyl-CoA + Acetyl-CoA. Octanoyl-CoA + Acetyl-CoA <=> CoA + 3-Oxodecanoyl-CoA (R03778, EC 2.3.1.16). Catalysed by acetyl-CoA acyltransferase: PTQ19_08075, PTQ19_13705.
17) Octanoyl-CoA => trans-Oct-2-enoyl-CoA. Octanoyl-CoA + FAD <=> trans-Oct-2-enoyl-CoA + FADH2 (R03777, EC 1.3.3.6, 1.3.8.7). Catalysed by acyl-CoA oxidase: PTQ19_01765; acyl-CoA dehydrogenase: PTQ19_01730.
18) trans-Oct-2-enoyl-CoA <=> (S)-3-Hydroxyoctanoyl-CoA. (S)-3-Hydroxyoctanoyl-CoA <=> trans-Oct-2-enoyl-CoA + H2O (R04746, EC 4.2.1.17). Catalysed by enoyl-CoA hydratase: PTQ19_13670.
19) (S)-3-Hydroxyoctanoyl-CoA <=> 3-Oxooctanoyl-CoA. Reaction R04745. No gene is listed for this step.
20) 3-Oxooctanoyl-CoA <=> Hexanoyl-CoA + Acetyl-CoA. Hexanoyl-CoA + Acetyl-CoA <=> CoA + 3-Oxooctanoyl-CoA (R04747, EC 2.3.1.16). Catalysed by acetyl-CoA acyltransferase: PTQ19_08075, PTQ19_13705.
21) Hexanoyl-CoA => trans-Hex-2-enoyl-CoA. Hexanoyl-CoA + FAD <=> trans-Hex-2-enoyl-CoA + FADH2 (R04751, EC 1.3.3.6, 1.3.8.7). Catalysed by acyl-CoA oxidase: PTQ19_01765; acyl-CoA dehydrogenase: PTQ19_01730.
22) trans-Hex-2-enoyl-CoA <=> (S)-Hydroxyhexanoyl-CoA. (S)-Hydroxyhexanoyl-CoA <=> trans-Hex-2-enoyl-CoA + H2O (R04749, EC 4.2.1.17). Catalysed by enoyl-CoA hydratase: PTQ19_13670.
23) (S)-Hydroxyhexanoyl-CoA <=> 3-Oxohexanoyl-CoA. Reaction R04748. No gene is listed for this step.
24) 3-Oxohexanoyl-CoA <=> Butanoyl-CoA + Acetyl-CoA. Acetyl-CoA + Butanoyl-CoA <=> CoA + 3-Oxohexanoyl-CoA (R01177, EC 2.3.1.16, 2.3.1.9). Catalysed by acetyl-CoA C-acetyltransferase: PTQ19_06220; acetyl-CoA acyltransferase: PTQ19_08075, PTQ19_13705.
25) Butanoyl-CoA => Crotonoyl-CoA. Butanoyl-CoA + FAD <=> FADH2 + Crotonoyl-CoA (R01175, EC 1.3.3.6, 1.3.8.7). Catalysed by acyl-CoA oxidase: PTQ19_01765; acyl-CoA dehydrogenase: PTQ19_01730.
26) Crotonoyl-CoA <=> (S)-3-Hydroxybutanoyl-CoA. (S)-3-Hydroxybutanoyl-CoA <=> Crotonoyl-CoA + H2O (R03026, EC 4.2.1.17). Catalysed by enoyl-CoA hydratase: PTQ19_13670.
27) (S)-3-Hydroxybutanoyl-CoA <=> Acetoacetyl-CoA. Reaction R01975. No gene is listed for this step.
28) Acetoacetyl-CoA <=> Acetyl-CoA. 2 Acetyl-CoA <=> CoA + Acetoacetyl-CoA (R00238, EC 2.3.1.16, 2.3.1.9). Catalysed by acetyl-CoA C-acetyltransferase: PTQ19_06220; acetyl-CoA acyltransferase: PTQ19_08075, PTQ19_13705.

Further reactions
- Hexadecanoic acid <=> Palmitoyl-CoA. ATP + Hexadecanoic acid + CoA <=> AMP + Palmitoyl-CoA + Diphosphate (R01280, EC 6.2.1.3). Catalysed by long-chain-fatty-acid---CoA ligase: PTQ19_02345, PTQ19_06895, PTQ19_09515.
- Primary alcohol <=> Aldehyde. Primary alcohol + NAD+ <=> Aldehyde + NADH + H+ (R00623, EC 1.1.1.1). Catalysed by alcohol dehydrogenase, propanol-preferring: adhP (PTQ19_15005), PTQ19_15215.
- Aldehyde <=> Fatty acid. Aldehyde + NAD+ + H2O <=> Fatty acid + NADH + H+ (R00631, EC 1.2.1.3). Catalysed by aldehyde dehydrogenase (NAD+): PTQ19_09155.

Modules complete in this genome
- beta-Oxidation, acyl-CoA synthesis (M00086)
